Regulation of actin cytoskeleton - Ochotona princeps (American pika)
KEGG pathway opi04810
Organism: Ochotona princeps (American pika) (Eukaryotes > Animals > Mammals > Lagomorpha)
Derived from the reference map by orthology, which does not show that the pathway is active here.
Class: Cellular Processes > Cell motility

## Interactions and regulation (reference wiring, genes placed by orthology)
* Key: -> activation, -| inhibition, => induced expression, =| repressed expression, --- binding, -+- dissociation, ..> indirect effect, -/- lost interaction, ... state change.
* 1-Acyl-sn-glycerol 3-phosphate -> LPAR1 group (LPAR1, LPAR2, LPAR4, LPAR5)
* LPAR1 group -> GNA12/GNA13
* GNA12/GNA13 -> ARHGEF1/ARHGEF12
* ARHGEF1/ARHGEF12 -> RHOA/101535305 [RHOA]
* RHOA/101535305 [RHOA] -> ROCK1/ROCK2; DIAPH1/DIAPH2
* RHOA/101535305 [RHOA] -| RAC1 group (RAC1, RAC2, RAC3, 101527518 [RAC1])
* RAC1 group -> IQGAP1/IQGAP3/IQGAP2; BAIAP2; PAK1 group (PAK1, PAK2, PAK3, PAK4, PAK5, PAK6)
* RAC1 group -| the complex of ABI2 + NCKAP1L/NCKAP1 + CYFIP1/CYFIP2
* PAK1 group phosphorylates ARHGEF6/ARHGEF7 and LIMK1/LIMK2
* PAK1 group -| MYLK3 group (MYLK3, MYLK, MYLK2, MYLK4) (phosphorylation)
* ARHGEF6/ARHGEF7 -> GIT1; RAC1 group
* ARHGEF6/ARHGEF7 -| ARHGEF1/ARHGEF12
* GIT1 -| PXN
* MYLK3 group phosphorylates MYL2 group (MYL2, MYL7, MYL9, MYL10, MYL11, 101517508 [MYL12], 101533077 [MYL12], 101533474 [MYL12])
* LIMK1/LIMK2 -| CFL1/CFL2/101536527 [CFL] (phosphorylation)
* the complex of ABI2 + NCKAP1L/NCKAP1 + CYFIP1/CYFIP2 -| the complex of WASF1 + BRK1
* the complex of WASF1 + BRK1 -> ACTR2 group (ACTR2, ACTR3, ACTR3B, ARPC1B, ARPC1A, ARPC2, ARPC3, ARPC4, ARPC5L, ARPC5)
* BAIAP2 -> WASF2
* WASF2 -> ACTR2 group
* ROCK1/ROCK2 -> MYL2 group
* ROCK1/ROCK2 phosphorylates SLC9A1, PIP5K1C group (PIP5K1C, PIP5K1B, PIP5K1A, PIP4K2A, PIP4K2B, PIP4K2C, PIKFYVE) and LIMK1/LIMK2
* ROCK1/ROCK2 -| PPP1CB group (PPP1CB, PPP1CA, PPP1CC, PPP1R12A, PPP1R12B, PPP1R12C) (phosphorylation)
* PIP5K1C group is linked to VCL and ACTN1/ACTN4 via 1-Phosphatidyl-D-myo-inositol 4,5-bisphosphate/1-Phosphatidyl-1D-myo-inositol 3,4-bisphosphate
* SLC9A1 -> EZR/RDX/MSN
* PPP1CB group -| MYL2 group (dephosphorylation)
* DIAPH1/DIAPH2 -> PFN1 group (PFN1, PFN3, PFN4, 101528185 [PFN], 101531767 [PFN], 105942340 [PFN])
* CXCL12 -> CXCR4
* CXCR4 -> GNA12/GNA13
* F2 -> F2R
* F2R -> GNA12/GNA13
* INS -> INSRR group (INSRR, FGFR1, FGFR2, FGFR3, FGFR4, PDGFRA, PDGFRB)
* INSRR group -> SOS2/SOS1
* SOS2/SOS1 -> HRAS group (HRAS, KRAS, NRAS, RRAS, RRAS2, MRAS, 101520719 [MRAS])
* HRAS group -> ARAF group (ARAF, BRAF, RAF1, MOS); PIK3CA group (PIK3CA, PIK3CB, PIK3CD, PIK3R1, PIK3R3, PIK3R2); ARHGEF6
* ARAF group phosphorylates MAP2K1/MAP2K2/105942099 [MAP2K2]
* MAP2K1/MAP2K2/105942099 [MAP2K2] phosphorylates MAPK3/101525427 [ERK]
* MAPK3/101525427 [ERK] -| ROCK1/ROCK2 (phosphorylation)
* ARHGEF6 -> RAC1 group
* EGF group (EGF, FGF1, FGF2, FGF9, FGF10, FGF4, FGF3, FGF7, FGF22, FGF17, FGF8, FGF6, FGF16, FGF18, FGF20, FGF5, FGF19, FGF21, FGF23, PDGFB, PDGFD, PDGFC) -> INSRR group
* FN1 -> ITGA1 group (ITGA1, ITGA2, ITGA2B, ITGA3, ITGA4, ITGA5, ITGA6, ITGA7, ITGA8, ITGA9, ITGA10, ITGA11, ITGAV, ITGAL, ITGAM, ITGAE, ITGB1, ITGB2, ITGB3, ITGB4, ITGB5, ITGB6, ITGB7, ITGB8, 101523366 [ITGAX], 101532669 [ITGB1])
* ITGA1 group -> SRC; the complex of CRKL/CRK + BCAR1 + PTK2
* SRC phosphorylates ARHGAP35
* ARHGAP35 -| RHOA/101535305 [RHOA]
* the complex of CRKL/CRK + BCAR1 + PTK2 -> DOCK1
* DOCK1 -> RAC1 group
* Acetylcholine -> BDKRB1 group (BDKRB1, BDKRB2, CHRM1, CHRM2, CHRM3, CHRM4, CHRM5)
* BDKRB1 group -> GNG12/GNG14
* GNG12/GNG14 -> FGD1/FGD3; PAK1 group
* FGD1/FGD3 -> CDC42/101535581 [CDC42]
* CDC42/101535581 [CDC42] -> PAK1 group; IQGAP1/IQGAP3/IQGAP2; DIAPH3; WASL
* DIAPH3 -> BAIAP2
* BAIAP2 -> ENAH
* WASL -> ACTR2 group
* KNG1 -> BDKRB1 group
* C5 group (C5, C6, C7, C8A, C8B, C8G, C9) -> AKT1/AKT3/AKT2
* AKT1/AKT3/AKT2 -> RGCC (phosphorylation)
* RGCC -> RHOA/101535305 [RHOA]
* VAV1 group (VAV1, VAV3, VAV2, TIAM1) is linked to PIK3CA group via Phosphatidylinositol-3,4,5-trisphosphate
* VAV1 group -> RAC1 group
* APC2/APC -> SPATA13/ARHGEF4
* SPATA13/ARHGEF4 -> RAC1 group
* ACTG1/ACTB --- ACTR2 group
* CYRIB -| RAC1 group
* ACTG1/ACTB --- CFL1/CFL2/101536527 [CFL]; PFN1 group
* SSH2/SSH1/SSH3 dephosphorylates CFL1/CFL2/101536527 [CFL]
* MYH11 group (MYH11, MYH14, MYH10, MYH9) --- ACTG1/ACTB; MYL2 group
* VCL is linked to PIP5K1C group via 1-Phosphatidyl-D-myo-inositol 4,5-bisphosphate/1-Phosphatidyl-1D-myo-inositol 3,4-bisphosphate
* PIP5K1C group -| SCIN/GSN

## Genes
* PDGFRA (101516125): platelet-derived growth factor receptor alpha [K04363; EC 2.7.10.1]
* APC2 (101516222): adenomatous polyposis coli protein 2 [K02085]
* MYH11 (101516265): myosin-11 isoform X1 [K10352]
* PDGFRB (101516431): platelet-derived growth factor receptor beta isoform X1 [K05089; EC 2.7.10.1]
* ITGA9 (101516513): integrin alpha-9 [K06585]
* ITGB1 (101516514): integrin beta-1 [K05719]
* ITGA10 (101516820): integrin alpha-10 isoform X1 [K06586]
* ARPC5L (101517018): actin-related protein 2/3 complex subunit 5-like protein [K05754]
* SRC (101517070): proto-oncogene tyrosine-protein kinase Src isoform X2 [K05704; EC 2.7.10.2]
* MYH14 (101517353): myosin-14 isoform X1 [K10352]
* FGD3 (101517366): FYVE, RhoGEF and PH domain-containing protein 3 [K05722]
* C5 (101517435): complement C5 [K03994]
* MYLK3 (101517477): myosin light chain kinase 3 [K00907; EC 2.7.11.18]
* 101517508: myosin regulatory light chain 2, smooth muscle minor isoform-like isoform X1 [K12757]
* SPATA13 (101517613): spermatogenesis-associated protein 13 isoform X1 [K05769]
* PAK5 (101517756): serine/threonine-protein kinase PAK 5 [K05736; EC 2.7.11.1]
* ABI2 (101517772): abl interactor 2 isoform X5 [K05751]
* PIK3R1 (101517982): phosphatidylinositol 3-kinase regulatory subunit alpha isoform X1 [K02649]
* ACTG1 (101518086): actin, cytoplasmic 2 [K05692]
* ENAH (101518123): protein enabled homolog [K05746]
* PIP4K2A (101518269): phosphatidylinositol 5-phosphate 4-kinase type-2 alpha [K00920; EC 2.7.1.149]
* CYFIP1 (101518667): cytoplasmic FMR1-interacting protein 1 isoform X1 [K05749]
* FGF9 (101518744): fibroblast growth factor 9 [K04358]
* ITGB2 (101518820): integrin beta-2 [K06464]
* ARPC5 (101518992): actin-related protein 2/3 complex subunit 5 isoform X1 [K05754]
* AKT1 (101519021): RAC-alpha serine/threonine-protein kinase [K04456; EC 2.7.11.1]
* CRKL (101519209): crk-like protein [K04438]
* FGF19 (101519227): fibroblast growth factor 19 [K22603]
* ACTN1 (101519262): alpha-actinin-1 isoform X1 [K05699]
* FGF10 (101519353): fibroblast growth factor 10 [K04358]
* WASF1 (101519420): wiskott-Aldrich syndrome protein family member 1 isoform X1 [K05753]
* PIK3CA (101519449): phosphatidylinositol 4,5-bisphosphate 3-kinase catalytic subunit alpha isoform [K00922; EC 2.7.1.153]
* FGF4 (101519475): fibroblast growth factor 4 [K04358]
* PFN1 (101519557): profilin-1 [K05759]
* ACTN4 (101519558): alpha-actinin-4 isoform X1 [K05699]
* FGF3 (101519725): fibroblast growth factor 3 [K04358]
* RGCC (101519727): regulator of cell cycle RGCC [K26108]
* GNG12 (101519866): guanine nucleotide-binding protein G(I)/G(S)/G(O) subunit gamma-12 [K04347]
* SCIN (101520246): adseverin isoform X1 [K05768]
* FGF2 (101520285): LOW QUALITY PROTEIN: fibroblast growth factor 2 [K18497]
* FGF7 (101520631): fibroblast growth factor 7 [K04358]
* 101520719: Ras-related protein M-Ras [K07831]
* ITGA2B (101520786): integrin alpha-IIb [K06476]
* PAK2 (101520957): serine/threonine-protein kinase PAK 2 isoform X1 [K04410; EC 2.7.11.1]
* FGF22 (101521180): fibroblast growth factor 22 [K04358]
* FGFR3 (101521291): fibroblast growth factor receptor 3 isoform X1 [K05094; EC 2.7.10.1]
* C9 (101521549): complement component C9 isoform X1 [K04000]
* PFN3 (101521721): profilin-3 [K05759]
* MYH10 (101521747): myosin-10 isoform X1 [K10352]
* RRAS2 (101521899): ras-related protein R-Ras2 [K07830]
* ARPC2 (101522008): actin-related protein 2/3 complex subunit 2 isoform X1 [K05758]
* FGF17 (101522068): fibroblast growth factor 17 [K04358]
* GNA13 (101522146): guanine nucleotide-binding protein subunit alpha-13 isoform X1 [K04639]
* MYL7 (101522199): myosin regulatory light chain 2, atrial isoform [K12754]
* PPP1CB (101522201): serine/threonine-protein phosphatase PP1-beta catalytic subunit isoform X1 [K06269; EC 3.1.3.16]
* C7 (101522297): complement component C7 [K03996]
* RRAS (101522344): ras-related protein R-Ras [K07829]
* ITGB7 (101522465): integrin beta-7 [K06590]
* CYRIB (101522534): CYFIP-related Rac1 interactor B isoform X1 [K27976]
* BCAR1 (101522546): breast cancer anti-estrogen resistance protein 1 [K05726]
* PFN1 (101522663): profilin-1 [K05759]
* C6 (101522789): complement component C6 [K03995]
* PDGFB (101522887): platelet-derived growth factor subunit B [K17386]
* BDKRB1 (101522951): B1 bradykinin receptor [K03915]
* PIP4K2B (101522970): phosphatidylinositol 5-phosphate 4-kinase type-2 beta [K00920; EC 2.7.1.149]
* LIMK1 (101523041): LIM domain kinase 1 [K05743; EC 2.7.11.1]
* ITGAM (101523123): integrin alpha-M [K06461]
* PXN (101523218): paxillin isoform X1 [K05760]
* WASL (101523307): neural Wiskott-Aldrich syndrome protein [K23612]
* 101523366: integrin alpha X [K06462]
* SSH2 (101523462): protein phosphatase Slingshot homolog 2 isoform X1 [K05766; EC 3.1.3.16, 3.1.3.48]
* PPP1R12B (101523577): protein phosphatase 1 regulatory subunit 12B isoform X2 [K12329]
* PAK4 (101523798): serine/threonine-protein kinase PAK 4 isoform X1 [K05734; EC 2.7.11.1]
* VAV1 (101523885): proto-oncogene vav [K05730]
* ITGB8 (101523918): integrin beta-8 [K06591]
* FGFR4 (101523935): fibroblast growth factor receptor 4 isoform X1 [K05095; EC 2.7.10.1]
* ARHGEF4 (101524019): rho guanine nucleotide exchange factor 4 [K05769]
* ITGB4 (101524034): integrin beta-4 isoform X1 [K06525]
* GIT1 (101524195): ARF GTPase-activating protein GIT1 [K05737]
* FN1 (101524206): fibronectin isoform X1 [K05717]
* PIP5K1C (101524273): phosphatidylinositol 4-phosphate 5-kinase type-1 gamma [K00889; EC 2.7.1.68]
* IQGAP1 (101524450): ras GTPase-activating-like protein IQGAP1 [K16848]
* NRAS (101524465): GTPase NRas [K07828]
* GNG14 (101524512): putative guanine nucleotide-binding protein G(I)/G(S)/G(O) subunit gamma-14 [K04347]
* ARHGEF12 (101524556): rho guanine nucleotide exchange factor 12 [K07532]
* FGF8 (101524610): fibroblast growth factor 8 isoform X3 [K04358]
* ACTB (101525072): actin, cytoplasmic 1 [K05692]
* PPP1CA (101525073): serine/threonine-protein phosphatase PP1-alpha catalytic subunit isoform X1 [K06269; EC 3.1.3.16]
* RHOA (101525255): transforming protein RhoA isoform X1 [K04513]
* ITGB5 (101525317): integrin beta-5 [K06588]
* SOS2 (101525349): son of sevenless homolog 2 isoform X1 [K03099]
* 101525427: mitogen-activated protein kinase 1 [K04371; EC 2.7.11.24]
* GNA12 (101525794): guanine nucleotide-binding protein subunit alpha-12 isoform X1 [K04346]
* AKT3 (101525801): RAC-gamma serine/threonine-protein kinase isoform X1 [K04456; EC 2.7.11.1]
* ARHGEF7 (101525875): rho guanine nucleotide exchange factor 7 [K13710]
* NCKAP1L (101525894): nck-associated protein 1-like [K05750]
* ITGA1 (101525898): integrin alpha-1 [K06480]
* ITGB6 (101525955): integrin beta-6 isoform X1 [K06589]
* ACTR2 (101525978): actin-related protein 2 [K17260]
* LPAR2 (101526026): lysophosphatidic acid receptor 2 [K04291]
* MYLK (101526040): myosin light chain kinase, smooth muscle isoform X1 [K00907; EC 2.7.11.18]
* ITGA2 (101526149): integrin alpha-2 [K06481]
* DIAPH1 (101526160): protein diaphanous homolog 1 isoform X1 [K05740]
* BRAF (101526188): serine/threonine-protein kinase B-raf isoform X2 [K04365; EC 2.7.11.1]
* TIAM1 (101526247): T-lymphoma invasion and metastasis-inducing protein 1 [K05731]
* APC (101526321): adenomatous polyposis coli protein [K02085]
* ARHGEF6 (101526327): rho guanine nucleotide exchange factor 6 isoform X1 [K05729]
* ITGA5 (101526395): integrin alpha-5 [K06484]
* IQGAP3 (101526493): ras GTPase-activating-like protein IQGAP3 [K05767]
* CHRM1 (101526608): muscarinic acetylcholine receptor M1 [K04129]
* MYLK2 (101526659): myosin light chain kinase 2, skeletal/cardiac muscle [K00907; EC 2.7.11.18]
* PIP4K2C (101526720): phosphatidylinositol 5-phosphate 4-kinase type-2 gamma isoform X1 [K00920; EC 2.7.1.149]
* CHRM5 (101526778): muscarinic acetylcholine receptor M5 [K04133]
* MYLK4 (101526925): myosin light chain kinase family member 4 [K00907; EC 2.7.11.18]
* FGD1 (101526935): FYVE, RhoGEF and PH domain-containing protein 1 [K05720]
* CRK (101527001): adapter molecule crk isoform X1 [K04438]
* ARHGEF1 (101527019): LOW QUALITY PROTEIN: rho guanine nucleotide exchange factor 1 [K12330]
* PAK1 (101527484): serine/threonine-protein kinase PAK 1 isoform X1 [K04409; EC 2.7.11.1]
* 101527518: ras-related C3 botulinum toxin substrate 1-like [K04392]
* PIP5K1B (101527580): phosphatidylinositol 4-phosphate 5-kinase type-1 beta [K00889; EC 2.7.1.68]
* PTK2 (101527700): focal adhesion kinase 1 isoform X21 [K05725; EC 2.7.10.2]
* F2R (101527899): proteinase-activated receptor 1 [K03914]
* PIK3R3 (101528030): phosphatidylinositol 3-kinase regulatory subunit gamma isoform X1 [K02649]
* ARPC1B (101528031): actin-related protein 2/3 complex subunit 1B [K05757]
* IQGAP2 (101528151): ras GTPase-activating-like protein IQGAP2 isoform X1 [K05767]
* SSH1 (101528169): protein phosphatase Slingshot homolog 1 isoform X2 [K05766; EC 3.1.3.16, 3.1.3.48]
* 101528185: profilin-1-like [K05759]
* DIAPH3 (101528194): protein diaphanous homolog 3 isoform X1 [K05745]
* INSRR (101528237): insulin receptor-related protein [K05086; EC 2.7.10.1]
* FGF23 (101528351): fibroblast growth factor 23 [K22428]
* F2 (101528466): prothrombin isoform X1 [K01313; EC 3.4.21.5]
* PFN4 (101528546): profilin-4 [K05759]
* ACTR3 (101528569): actin-related protein 3 isoform X1 [K18584]
* FGF6 (101528594): fibroblast growth factor 6 [K04358]
* CFL1 (101528596): cofilin-1 [K05765]
* ARPC4 (101528933): actin-related protein 2/3 complex subunit 4 [K05755]
* PPP1R12A (101529033): protein phosphatase 1 regulatory subunit 12A isoform X1 [K06270]
* PDGFD (101529042): platelet-derived growth factor D isoform X1 [K05450]
* MSN (101529154): moesin [K05763]
* NCKAP1 (101529165): nck-associated protein 1 [K05750]
* CHRM3 (101529171): muscarinic acetylcholine receptor M3 [K04131]
* PDGFC (101529308): platelet-derived growth factor C [K05450]
* FGF1 (101529368): fibroblast growth factor 1 [K18496]
* RAC3 (101529472): ras-related C3 botulinum toxin substrate 3 [K07861]
* MAP2K2 (101529486): dual specificity mitogen-activated protein kinase kinase 2 [K04369; EC 2.7.12.2]
* BDKRB2 (101529531): B2 bradykinin receptor [K03916]
* C8G (101529562): complement component C8 gamma chain [K03999]
* PAK6 (101529832): serine/threonine-protein kinase PAK 6 isoform X1 [K05735; EC 2.7.11.1]
* ARAF (101529871): serine/threonine-protein kinase A-Raf [K08845; EC 2.7.11.1]
* VCL (101529934): vinculin isoform X1 [K05700]
* ARPC1A (101530009): actin-related protein 2/3 complex subunit 1A [K05757]
* C8A (101530038): complement component C8 alpha chain [K03997]
* ITGA6 (101530070): integrin alpha-6 isoform X1 [K06485]
* ITGA4 (101530158): LOW QUALITY PROTEIN: integrin alpha-4 [K06483]
* ITGA3 (101530218): integrin alpha-3 isoform X1 [K06482]
* C8B (101530295): complement component C8 beta chain [K03998]
* ITGA11 (101530576): integrin alpha-11 [K06587]
* BRK1 (101530593): protein BRICK1 [K05752]
* PIKFYVE (101530658): 1-phosphatidylinositol 3-phosphate 5-kinase isoform X1 [K00921; EC 2.7.1.150]
* CHRM4 (101530695): muscarinic acetylcholine receptor M4 [K04132]
* MAPK3 (101530701): mitogen-activated protein kinase 3 isoform X1 [K04371; EC 2.7.11.24]
* ROCK1 (101530829): rho-associated protein kinase 1 [K04514; EC 2.7.11.39]
* VAV3 (101530917): guanine nucleotide exchange factor VAV3 isoform X2 [K05730]
* EZR (101531128): ezrin isoform X1 [K08007]
* PAK3 (101531364): serine/threonine-protein kinase PAK 3 isoform X1 [K05733; EC 2.7.11.1]
* VAV2 (101531375): guanine nucleotide exchange factor VAV2 [K05730]
* LPAR1 (101531567): lysophosphatidic acid receptor 1 [K04289]
* HRAS (101531636): GTPase HRas [K02833]
* CYFIP2 (101531666): cytoplasmic FMR1-interacting protein 2 [K05749]
* LPAR5 (101531765): lysophosphatidic acid receptor 5 [K08390]
* 101531767: profilin-1-like [K05759]
* FGFR2 (101531872): fibroblast growth factor receptor 2 isoform X1 [K05093; EC 2.7.10.1]
* RAC2 (101531979): ras-related C3 botulinum toxin substrate 2 isoform X1 [K07860]
* CHRM2 (101532237): muscarinic acetylcholine receptor M2 [K04130]
* PIK3R2 (101532354): phosphatidylinositol 3-kinase regulatory subunit beta [K02649]
* RAC1 (101532428): ras-related C3 botulinum toxin substrate 1 [K04392]
* CXCR4 (101532462): C-X-C chemokine receptor type 4 [K04189]
* CDC42 (101532470): cell division control protein 42 homolog isoform X1 [K04393]
* FGF16 (101532472): fibroblast growth factor 16 [K04358]
* 101532669: LOW QUALITY PROTEIN: integrin beta-1-like [K05719]
* GSN (101532724): gelsolin isoform X1 [K05768]
* MRAS (101532780): ras-related protein M-Ras [K07831]
* CXCL12 (101532824): stromal cell-derived factor 1 isoform X1 [K10031]
* LIMK2 (101532959): LIM domain kinase 2 [K05744; EC 2.7.11.1]
* PIK3CB (101533024): phosphatidylinositol 4,5-bisphosphate 3-kinase catalytic subunit beta isoform [K00922; EC 2.7.1.153]
* MYL2 (101533043): myosin regulatory light chain 2, ventricular/cardiac muscle isoform [K10351]
* 101533077: myosin regulatory light polypeptide 9 isoform X1 [K12757]
* FGF18 (101533103): fibroblast growth factor 18 [K04358]
* PPP1CC (101533284): serine/threonine-protein phosphatase PP1-gamma catalytic subunit isoform X1 [K06269; EC 3.1.3.16]
* AKT2 (101533296): RAC-beta serine/threonine-protein kinase [K04456; EC 2.7.11.1]
* FGF21 (101533375): fibroblast growth factor 21 [K22429]
* PIP5K1A (101533422): phosphatidylinositol 4-phosphate 5-kinase type-1 alpha [K00889; EC 2.7.1.68]
* 101533474: myosin regulatory light polypeptide 9 isoform X1 [K12757]
* RDX (101533563): radixin isoform X1 [K05762]
* MAP2K1 (101533612): dual specificity mitogen-activated protein kinase kinase 1 [K04368; EC 2.7.12.2]
* PPP1R12C (101533680): LOW QUALITY PROTEIN: protein phosphatase 1 regulatory subunit 12C [K17457]
* ARPC3 (101533772): actin-related protein 2/3 complex subunit 3 [K05756]
* PIK3CD (101533851): phosphatidylinositol 4,5-bisphosphate 3-kinase catalytic subunit delta isoform isoform X3 [K00922; EC 2.7.1.153]
* INS (101533865): insulin [K04526]
* WASF2 (101533912): wiskott-Aldrich syndrome protein family member 2 [K05748]
* ROCK2 (101533973): rho-associated protein kinase 2 [K17388; EC 2.7.11.39]
* ITGA7 (101533998): integrin alpha-7 isoform X1 [K06583]
* KRAS (101534080): GTPase KRas isoform X1 [K07827]
* CFL2 (101534223): cofilin-2 [K05765]
* RAF1 (101534290): RAF proto-oncogene serine/threonine-protein kinase isoform X2 [K04366; EC 2.7.11.1]
* DIAPH2 (101534323): protein diaphanous homolog 2 [K05741]
* KNG1 (101534400): LOW QUALITY PROTEIN: kininogen-1 [K03898]
* ITGAE (101534411): integrin alpha-E [K06524]
* SOS1 (101534610): son of sevenless homolog 1 isoform X1 [K03099]
* ACTR3B (101534657): actin-related protein 3B [K18584]
* SSH3 (101534914): protein phosphatase Slingshot homolog 3 [K05766; EC 3.1.3.16, 3.1.3.48]
* FGFR1 (101534918): fibroblast growth factor receptor 1 isoform X1 [K04362; EC 2.7.10.1]
* ITGAV (101535157): integrin alpha-V [K06487]
* MYL10 (101535208): myosin regulatory light chain 10 [K12756]
* MYL9 (101535284): myosin regulatory light polypeptide 9 isoform X1 [K12755]
* 101535305: transforming protein RhoA-like isoform X1 [K04513]
* MYH9 (101535376): myosin-9 [K10352]
* LPAR4 (101535560): lysophosphatidic acid receptor 4 [K04275]
* 101535581: cell division control protein 42 homolog [K04393]
* FGF20 (101535653): fibroblast growth factor 20 [K04358]
* FGF5 (101535784): fibroblast growth factor 5 [K04358]
* BAIAP2 (101535793): brain-specific angiogenesis inhibitor 1-associated protein 2 isoform X1 [K05627]
* ARHGAP35 (101535885): rho GTPase-activating protein 35 [K05732]
* MOS (101535911): proto-oncogene serine/threonine-protein kinase mos [K04367; EC 2.7.11.1]
* ITGB3 (101535964): integrin beta-3 [K06493]
* EGF (101536206): pro-epidermal growth factor [K04357]
* ITGA8 (101536231): integrin alpha-8 [K06584]
* SLC9A1 (101536442): sodium/hydrogen exchanger 1 isoform X1 [K05742]
* 101536527: cofilin-1-like [K05765]
* MYL11 (101536586): myosin regulatory light chain 2, skeletal muscle isoform isoform X1 [K12758]
* ITGAL (101536679): integrin alpha-L [K05718]
* DOCK1 (105941538): dedicator of cytokinesis protein 1 [K13708]
* 105942099: LOW QUALITY PROTEIN: dual specificity mitogen-activated protein kinase kinase 2-like [K04369; EC 2.7.12.2]
* 105942340: profilin-1-like [K05759]

## Compounds on the reference map, across all species
1-Acyl-sn-glycerol 3-phosphate; Acetylcholine; 1-Phosphatidyl-D-myo-inositol 4,5-bisphosphate; Phosphatidylinositol-3,4,5-trisphosphate; 1-Phosphatidyl-1D-myo-inositol 3,4-bisphosphate

## Related pathways
* MAPK signaling pathway; Focal adhesion; Adherens junction
